Organism: Trochodendron aralioides
Source: MapMan bin assignment (PLAZA 5.0)

Genes assigned to this bin (2):
- TAR633G0641
- TAR636G2371

MapMan bin: Phytohormone action > gibberellin > modification and degradation > gibberellin-A12 hydration enzyme (GAS2)
Identifier: 11.6.3.3
Parent bin: Phytohormone action > gibberellin > modification and degradation
